AGORA2 Curvibacter gracilis ATCC BAA 807: ROS detoxification
Organism: Curvibacter gracilis ATCC BAA 807
3 reactions and 8 genes.

1. Superoxide Dismutase, EC 1.15.1.1
   2 proton + 2 superoxide -> Hydrogen peroxide + O2  (cytosol)
   Genes: (L880_RS0129320 or L880_RS33410) or L880_RS0106085 or L880_RS33410
   KEGG R00275; MetaNetX MNXR104498

2. hydrogen peroxide reductase (thioredoxin), EC 1.11.1.7
   Hydrogen peroxide + Reduced thioredoxin -> 2 Water + Oxidized thioredoxin  (cytosol)
   Genes: L880_RS0129565 or L880_RS0129980
   MetaNetX MNXR84323

3. Hydrogen-Peroxide:Hydrogen-Peroxide Oxidoreductase Ec:1.11.1.6
   2 Hydrogen peroxide -> 2 Water + O2  (cytosol)
   Genes: L880_RS0104465 or L880_RS0114290 or L880_RS0102275
   MetaNetX MNXR1045

Genes: L880_RS0129320, L880_RS33410, L880_RS0106085, L880_RS0129565, L880_RS0129980, L880_RS0104465, L880_RS0114290, L880_RS0102275